A KEGG organism pathway
Organism: Stenotrophomonas forensis (Prokaryotes > Bacteria > other Gammaproteobacteria > Stenotrophomonas)
Derived from the reference map by orthology, which does not show that the pathway is active here.
Only part of this genome's gene assignments is listed here.

Genes
  ptsP (K5L94_05020): phosphoenolpyruvate-protein phosphotransferase (PTS system enzyme I) [K08483; EC 2.7.3.9]

The pathway described above: Phosphotransferase system (PTS) - Stenotrophomonas forensis
KEGG pathway sfoe02060
Class: Environmental Information Processing > Membrane transport
